Organism: Tripterygium wilfordii
Source: MapMan bin assignment (PLAZA 5.0)

Genes assigned to this bin (2):
- TWI75G0485
- TWI12G0391

MapMan bin: Amino acid metabolism > biosynthesis > aspartate family > aspartate-derived amino acids > bifunctional homoserine dehydrogenase and aspartate kinase
Identifier: 4.1.2.2.4
Parent bin: Amino acid metabolism > biosynthesis > aspartate family > aspartate-derived amino acids
